Pathway: Glycine, serine and threonine metabolism - Streptomyces mobaraensis
KEGG pathway smob00260
Organism: Streptomyces mobaraensis (Prokaryotes > Bacteria > Actinomycetota > Streptomyces)
Genes are placed on KEGG's reference pathway by orthology. The organism may not use every step.
Only part of this genome's gene assignments is listed here.
Class: Metabolism > Amino acid metabolism

[Threonine biosynthesis, aspartate => homoserine => threonine (module M00018, complete in this genome)]
(1) L-Aspartate => 4-Phospho-L-aspartate. ATP + L-Aspartate <=> ADP + 4-Phospho-L-aspartate (R00480, EC 2.7.2.4). Catalysed by aspartate kinase: J7W19_17160.
(2) 4-Phospho-L-aspartate => L-Aspartate 4-semialdehyde. L-Aspartate 4-semialdehyde + Orthophosphate + NADP+ <=> 4-Phospho-L-aspartate + NADPH + H+ (R02291, EC 1.2.1.11). Catalysed by aspartate-semialdehyde dehydrogenase: J7W19_10825.
(3) L-Aspartate 4-semialdehyde <=> L-Homoserine. L-Homoserine + NAD+ <=> L-Aspartate 4-semialdehyde + NADH + H+ (R01773, EC 1.1.1.3). Catalysed by homoserine dehydrogenase: J7W19_22175. Alternatively: L-Homoserine + NADP+ <=> L-Aspartate 4-semialdehyde + NADPH + H+ (R01775, EC 1.1.1.3). Catalysed by homoserine dehydrogenase: J7W19_22175.
(4) L-Homoserine => O-Phospho-L-homoserine. ATP + L-Homoserine <=> ADP + O-Phospho-L-homoserine (R01771, EC 2.7.1.39). Catalysed by homoserine kinase: J7W19_22185.
(5) O-Phospho-L-homoserine => L-Threonine. O-Phospho-L-homoserine + H2O <=> L-Threonine + Orthophosphate (R01466, EC 4.2.3.1). Catalysed by threonine synthase: J7W19_18960, J7W19_22180, J7W19_25375.

[Serine biosynthesis, glycerate-3P => serine (module M00020, complete in this genome)]
(1) 3-Phospho-D-glycerate <=> 3-Phosphonooxypyruvate. 3-Phospho-D-glycerate + NAD+ <=> 3-Phosphonooxypyruvate + NADH + H+ (R01513, EC 1.1.1.95). Catalysed by D-3-phosphoglycerate dehydrogenase / 2-oxoglutarate reductase: J7W19_23030.
(2) 3-Phosphonooxypyruvate <=> O-Phospho-L-serine. O-Phospho-L-serine + 2-Oxoglutarate <=> 3-Phosphonooxypyruvate + L-Glutamate (R04173, EC 2.6.1.52). Catalysed by phosphoserine aminotransferase: serC (J7W19_19345), serC (J7W19_29570), J7W19_30345.
(3) O-Phospho-L-serine => L-Serine. O-Phospho-L-serine + H2O <=> L-Serine + Orthophosphate (R00582, EC 3.1.3.3). Catalysed by phosphoserine phosphatase: serB (J7W19_06930).

[Glycine cleavage system (module M00621, complete in this genome)]
(1) Glycine + Lipoylprotein <=> [Protein]-S8-aminomethyldihydrolipoyllysine + CO2 (R03425, EC 1.4.4.2). Catalysed by glycine cleavage system P protein (glycine dehydrogenase): gcvP (J7W19_04145).
(2) [Protein]-S8-aminomethyldihydrolipoyllysine + Tetrahydrofolate <=> Dihydrolipoylprotein + 5,10-Methylenetetrahydrofolate + Ammonia (R04125, EC 2.1.2.10). Catalysed by glycine cleavage system T protein (aminomethyltransferase): gcvT (J7W19_22770).
(3) Dihydrolipoylprotein => Lipoylprotein. Dihydrolipoylprotein + NAD+ <=> Lipoylprotein + NADH + H+ (R03815, EC 1.8.1.4). Catalysed by dihydrolipoyl dehydrogenase: lpdA (J7W19_08655), lpdA (J7W19_25165).
(4) From the substrate of step 2: Glycine + Tetrahydrofolate => Ammonia + 5,10-Methylenetetrahydrofolate. Glycine + Tetrahydrofolate + NAD+ <=> 5,10-Methylenetetrahydrofolate + Ammonia + CO2 + NADH + H+ (R01221, EC 1.4.1.27). Catalysed by glycine cleavage system P protein (glycine dehydrogenase): gcvP; dihydrolipoyl dehydrogenase: lpdA; glycine cleavage system T protein (aminomethyltransferase): gcvT; glycine cleavage system H protein: gcvH (J7W19_22765).

[Further reactions]
* L-Aspartate 4-semialdehyde => L-2,4-Diaminobutanoate. L-Glutamate + L-Aspartate 4-semialdehyde <=> 2-Oxoglutarate + L-2,4-Diaminobutanoate (R06977, EC 2.6.1.76). Catalysed by diaminobutyrate-2-oxoglutarate transaminase: J7W19_24270.
* Glycine <=> L-Serine. 5,10-Methylenetetrahydrofolate + Glycine + H2O <=> Tetrahydrofolate + L-Serine (R00945, EC 2.1.2.1). Catalysed by glycine hydroxymethyltransferase: J7W19_22225, J7W19_22760.
* L-Serine => Pyruvate. L-Serine <=> Pyruvate + Ammonia (R00220, EC 4.3.1.17, 4.3.1.19). Catalysed by L-serine dehydratase: J7W19_22755; threonine dehydratase: J7W19_11160, J7W19_20465.
* L-Serine + L-Homocysteine => L-Cystathionine. L-Serine + L-Homocysteine <=> L-Cystathionine + H2O (R01290, EC 4.2.1.22). Catalysed by cystathionine beta-synthase: J7W19_12525.
* Betaine aldehyde => Betaine. Betaine aldehyde + NAD+ + H2O <=> Betaine + NADH + 2 H+ (R02565, EC 1.2.1.8). Catalysed by betaine-aldehyde dehydrogenase: J7W19_19820, J7W19_23705.
* Betaine aldehyde => Betaine. Betaine aldehyde + NADP+ + H2O <=> Betaine + NADPH + 2 H+ (R02566, EC 1.2.1.8). Catalysed by betaine-aldehyde dehydrogenase: J7W19_19820, J7W19_23705.
* L-Threonine <=> Glycine. L-Threonine <=> Glycine + Acetaldehyde (R00751, EC 4.1.2.48). Catalysed by threonine aldolase: J7W19_03785.
* Glycine => Glyoxylate. Glycine + H2O + Oxygen <=> Glyoxylate + Ammonia + Hydrogen peroxide (R00366, EC 1.4.3.3). Catalysed by D-amino-acid oxidase: J7W19_27125.
* Sarcosine => Betaine. 2 S-Adenosyl-L-methionine + Sarcosine <=> 2 S-Adenosyl-L-homocysteine + Betaine (R10061, EC 2.1.1.157). Catalysed by sarcosine/dimethylglycine N-methyltransferase: J7W19_32210.
* Glycine <=> L-2-Amino-3-oxobutanoic acid. Acetyl-CoA + Glycine <=> CoA + L-2-Amino-3-oxobutanoic acid (R00371, EC 2.3.1.29). Catalysed by glycine C-acetyltransferase: J7W19_31140.
* Aminoacetone => Methylglyoxal. Aminoacetone + H2O + Oxygen <=> Methylglyoxal + Ammonia + Hydrogen peroxide (R02529, EC 1.4.3.4). Catalysed by monoamine oxidase: J7W19_26985.
* Glycine => Guanidinoacetate. L-Arginine + Glycine <=> L-Ornithine + Guanidinoacetate (R00565, EC 2.1.4.1). Catalysed by glycine amidinotransferase: J7W19_32390.
* Glycine <=> L-Allothreonine. L-Allothreonine <=> Glycine + Acetaldehyde (R06171, EC 4.1.2.48). Catalysed by threonine aldolase: J7W19_03785.
* L-Threonine => 2-Oxobutanoate. L-Threonine <=> 2-Oxobutanoate + Ammonia (R00996, EC 4.3.1.19). Catalysed by threonine dehydratase: J7W19_11160, J7W19_20465.
* L-Threonine => L-2-Amino-3-oxobutanoic acid. L-Threonine + NAD+ <=> L-2-Amino-3-oxobutanoic acid + NADH + H+ (R01465, EC 1.1.1.103). Catalysed by threonine 3-dehydrogenase: tdh (J7W19_31145).
* L-Serine <=> D-Serine (R00589, EC 5.1.1.10). Catalysed by amino-acid racemase: J7W19_12465.
* L-Serine => L-Cysteine. L-Serine + Hydrogen sulfide <=> L-Cysteine + H2O (R00891, EC 4.2.1.22). Catalysed by cystathionine beta-synthase: J7W19_12525.
* L-Serine => Phosphatidylserine. CDP-diacylglycerol + L-Serine <=> CMP + Phosphatidylserine (R01800, EC 2.7.8.8). Catalysed by CDP-diacylglycerol---serine O-phosphatidyltransferase: pssA (J7W19_26375).
* L-Serine => L-Tryptophan. L-Serine + Indoleglycerol phosphate <=> L-Tryptophan + D-Glyceraldehyde 3-phosphate + H2O (R02722, EC 4.2.1.20). Catalysed by tryptophan synthase alpha chain: J7W19_07905; tryptophan synthase beta chain: trpB (J7W19_07910).
* D-Glycerate => 3-Phospho-D-glycerate. ATP + D-Glycerate <=> ADP + 3-Phospho-D-glycerate (R01514, EC 2.7.1.31). Catalysed by D-glycerate 3-kinase: J7W19_30310.
* D-Glycerate => 2-Phospho-D-glycerate. D-Glycerate + ATP <=> 2-Phospho-D-glycerate + ADP (R08572, EC 2.7.1.165). Catalysed by glycerate 2-kinase: J7W19_26370.
* 2-Phospho-D-glycerate <=> 3-Phospho-D-glycerate (R01518, EC 5.4.2.11). Catalysed by 2,3-bisphosphoglycerate-dependent phosphoglycerate mutase: J7W19_18715.

[Modules complete in this genome]
* Serine biosynthesis, glycerate-3P => serine (M00020)
* Threonine biosynthesis, aspartate => homoserine => threonine (M00018)
* Glycine cleavage system (M00621)
